Folate biosynthesis in Candidatus Profftella armatura DC

Genome GCF_000441555.1 (Betaproteobacteria); 1 of 9 orthologous groups present.

- NIF3, GTP cyclohydrolase II (COG0327; EC 3.5.4.16): SSDC_RS00850 (WP_020915431.1, 287 aa)
Not found in this genome: FolE (COG0302), FolE2 (COG1469), PhoA (COG1785), FolB (COG1539), FolK (COG0801), FolP (COG0294), FolC (COG0285), FolA (COG0262)
